Phenylacetate degradation in Slackia isoflavoniconvertens

Class: Aromatic compound metabolism. Proteins placed by automatic annotation (unreviewed entries).

Member: phenylacetate--CoA ligase (EC 6.2.1.30). Genes: DMP05_04780 (A0A3N0IET0), DMP05_04745 (A0A3N0IGQ5)
  2-phenylacetate + ATP + CoA = phenylacetyl-CoA + AMP + diphosphate [RHEA:20956]
